NAD biosynthesis in Actinobaculum 313

Genome GCF_003073475.1 (Actinomycetota); 4 of 9 orthologous groups present.

- PncB, Nicotinate phosphoribosyltransferase (COG1488; EC 6.3.4.21): DDD63_RS04745 (WP_108715404.1, 452 aa)
- NadD, Nicotinate mononucleotide adenylyltransferase (COG1057; EC 2.7.7.18): DDD63_RS05100 (WP_240611467.1, 207 aa)
- NadE, NAD+ synthase (COG0171; EC 6.3.1.5): DDD63_RS03980 (WP_108715289.1, 773 aa)
- PncC, Nicotinamide mononucleotide deamidase (COG1546; EC 3.5.1.42): DDD63_RS07530 (WP_108715852.1, 163 aa)
Not found in this genome: NadB (COG0029), NadA (COG0379), NadC (COG0157), NadR (COG1056), NadR3 (COG3172)
